A KEGG organism pathway
Organism: Dermacoccus nishinomiyaensis (Prokaryotes > Bacteria > Actinomycetota > Dermacoccus)
Genes are placed on KEGG's reference pathway by orthology. The organism may not use every step.

Reaction sequence 1 (genes listed for only part of it):
Step 1: Chorismate <=> Isochorismate (R01717, EC 5.4.4.2). Catalysed by menaquinone-specific isochorismate synthase: HX89_03410.
Step 2: Isochorismate => 2-Succinyl-5-enolpyruvyl-6-hydroxy-3-cyclohexene-1-carboxylate. Isochorismate + 2-Oxoglutarate <=> 2-Succinyl-5-enolpyruvyl-6-hydroxy-3-cyclohexene-1-carboxylate + CO2 (R08165, EC 2.2.1.9). Catalysed by 2-succinyl-5-enolpyruvyl-6-hydroxy-3-cyclohexene-1-carboxylate synthase: HX89_03380.
Step 3: 2-Succinyl-5-enolpyruvyl-6-hydroxy-3-cyclohexene-1-carboxylate => (1R,6R)-6-Hydroxy-2-succinylcyclohexa-2,4-diene-1-carboxylate. Reaction R08166. No gene is listed for this step.
Step 4: (1R,6R)-6-Hydroxy-2-succinylcyclohexa-2,4-diene-1-carboxylate => 2-Succinylbenzoate. 2-Succinylbenzoate + H2O <=> (1R,6R)-6-Hydroxy-2-succinylcyclohexa-2,4-diene-1-carboxylate (R04031, EC 4.2.1.113). Catalysed by o-succinylbenzoate synthase: HX89_12255.
Step 5: 2-Succinylbenzoate => 2-Succinylbenzoyl-CoA. Reaction R04030. No gene is listed for this step.
Step 6: 2-Succinylbenzoyl-CoA <=> 1,4-Dihydroxy-2-naphthoyl-CoA. 2-Succinylbenzoyl-CoA <=> 1,4-Dihydroxy-2-naphthoyl-CoA + H2O (R07263, EC 4.1.3.36). Catalysed by naphthoate synthase: HX89_12290.
Step 7: 1,4-Dihydroxy-2-naphthoyl-CoA => 1,4-Dihydroxy-2-naphthoate. Reaction R07262. No gene is listed for this step.
Step 8: 1,4-Dihydroxy-2-naphthoate + all-trans-Polyprenyl diphosphate => Demethylmenaquinol. all-trans-Polyprenyl diphosphate + 1,4-Dihydroxy-2-naphthoate <=> Demethylmenaquinol + Diphosphate + CO2 (R10757, EC 2.5.1.74). Catalysed by 1,4-dihydroxy-2-naphthoate polyprenyltransferase: HX89_12315.
Step 9: Demethylmenaquinol => Menaquinol. Reaction R09736. No gene is listed for this step.

Further reactions:
- Phylloquinone => Phylloquinol. Phylloquinone + NADH + H+ <=> Phylloquinol + NAD+ (R03816, EC 1.6.5.2). Catalysed by NAD(P)H dehydrogenase (quinone): HX89_03585.
- Menaquinone => Menaquinol. Menaquinone + H+ + NADH <=> Menaquinol + NAD+ (R02964, EC 1.6.5.2). Catalysed by NAD(P)H dehydrogenase (quinone): HX89_03585.

Compounds on the reference map, across all species:
L-Tyrosine; 4-Hydroxybenzoate; p-Coumaroyl-CoA; Chorismate; Geranyl diphosphate; Geranylgeranyl diphosphate; Ubiquinol; trans-Cinnamate; Homogentisate; 4-Coumarate; Menaquinone; Isochorismate; 3-(4-Hydroxyphenyl)pyruvate; Phylloquinone; alpha-Tocopherol; gamma-Tocopherol; 2-Succinylbenzoate; 4-Hydroxybenzoyl-CoA; 2-Succinylbenzoyl-CoA; Phylloquinol; 1,4-Dihydroxy-2-naphthoate; (R)-3-(4-Hydroxyphenyl)lactate; 4-(beta-D-Glucosyloxy)benzoate; all-trans-Nonaprenyl diphosphate; Phytyl diphosphate; 2-Polyprenylphenol; (1R,6R)-6-Hydroxy-2-succinylcyclohexa-2,4-diene-1-carboxylate; Menaquinol; all-trans-Polyprenyl diphosphate; 4-Hydroxy-3-polyprenylbenzoate; Vitamin K1 epoxide; Spirodilactone; Geranylhydroquinone; 2-Phytyl-1,4-naphthoquinone; delta-Tocopherol; beta-Tocopherol; alpha-Tocotrienol; beta-Tocotrienol; gamma-Tocotrienol; delta-Tocotrienol; 1,4-Dihydroxy-2-naphthoyl-CoA; 2-Methyl-6-phytylquinol; 2,3-Dimethyl-5-phytylquinol; 2-Succinyl-5-enolpyruvyl-6-hydroxy-3-cyclohexene-1-carboxylate; Plastoquinol-9; Futalosine; Dehypoxanthine futalosine; Cyclic dehypoxanthine futalosine; 1,4-Dihydroxy-6-naphthoate; Shikonin; 2-Polyprenyl-6-hydroxyphenol; 2-Polyprenyl-6-methoxyphenol; 3,4-Dihydroxy-5-polyprenylbenzoate; 3-Methoxy-4-hydroxy-5-polyprenylbenzoate; 2-Methyl-6-solanyl-1,4-benzoquinol; Geranyl-hydroxybenzoate; 3''-Hydroxy-geranylhydroquinone; Deoxyshikonin; Dihydroechinofuran; Dihydroshikonofuran; Demethylmenaquinol; 2-Methoxy-6-all-trans-polyprenyl-1,4-benzoquinol; 5-Methoxy-2-methyl-3-(all-trans-polyprenyl)benzene-1,4-diol; 2,3-Epoxymenaquinone; 6-Geranylgeranyl-2-methylbenzene-1,4-diol; 6-Geranylgeranyl-2,3-dimethylbenzene-1,4-diol; 3-[(1-Carboxyvinyl)oxy]benzoate; 6-Amino-6-deoxyfutalosine; Demethylphylloquinol; 3-Demethylubiquinol; 2-Carboxy-1,4-naphthoquinone

This pathway is Ubiquinone and other terpenoid-quinone biosynthesis - Dermacoccus nishinomiyaensis.
KEGG pathway dni00130
Class: Metabolism > Metabolism of cofactors and vitamins

Ubiquinone (UQ), also called coenzyme Q, and plastoquinone (PQ) are electron carriers in oxidative phosphorylation and photosynthesis, respectively. The quinoid nucleus of ubiquinone is derived from the shikimate pathway; 4-hydroxybenzoate is directly formed from chorismate in bacteria, while it can be formed from either chorismate or tyrosine in yeast. The following biosynthesis of terpenoid moiety involves reactions of prenylation, decarboxylation, and three hydroxylations alternating with three methylations. The order of these reactions are somewhat different between bacteria and yeast. Phylloquinone (vitamin K1), menaquinone (vitamin K2), and tocopherol (vitamin E) are fat-soluble vitamins. Phylloquinone is a compound present in all photosynthetic plants serving as a cofactor for photosystem I-mediated electron transport. Menaquinone is an obligatory component of the electron-transfer pathway in bacteria.

Related pathways:
- Oxidative phosphorylation; Phenylalanine, tyrosine and tryptophan biosynthesis; Terpenoid backbone biosynthesis
